Ectoine biosynthesis in Bacillus swezeyi

Class: Amine and polyamine biosynthesis. Proteins placed by automatic annotation (unreviewed entries).

Sub-pathway: L-ectoine from L-aspartate 4-semialdehyde
Step 1 of 3: diaminobutyrate--2-oxoglutarate transaminase (EC 2.6.1.76). Genes: BW143_17370 (A0A1R1S0R3)
  L-2,4-diaminobutanoate + 2-oxoglutarate = L-aspartate 4-semialdehyde + L-glutamate [RHEA:11160]
